Organism: Oryza sativa Japonica Group
Source: MapMan bin assignment (MapMan store resource 541)

Genes assigned to this bin (1):
- LOC4335984 (zeaxanthin epoxidase, chloroplastic-like)

MapMan bin: Photosynthesis > photophosphorylation > photosystem II > photosynthetic acclimation > non-photochemical quenching (NPQ) > qE/qZ-type quenching > xanthophyll cycle > zeaxanthin epoxidase (ZEP)
Identifier: 1.1.1.5.3.1.2.2
Parent bin: Photosynthesis > photophosphorylation > photosystem II > photosynthetic acclimation > non-photochemical quenching (NPQ) > qE/qZ-type quenching > xanthophyll cycle
